cellulose biosynthesis

Organism: Saccharum spontaneum
Source: WildsugarcaneCyc enzyme list, placed on PMN pathways by enzyme name (computationally predicted pathway/genome database)

Steps:
1. UDP-α-D-glucose + cellulose => cellulose + UDP (EC 2.4.1.12; CELLULOSE-SYNTHASE-UDP-FORMING-RXN)
   enzyme: cellulose synthase, encoded by SSPON.01G0043300-2C, SSPON.03G0006400-1A, SSPON.01G0026480-1A, SSPON.01G0030830-1A, SSPON.03G0025370-1A, SSPON.01G0030860-3D, SSPON.01G0062990-1D, SSPON.05G0011400-1A, SSPON.05G0011400-1P, SSPON.05G0011450-1A, SSPON.02G0012300-1A, SSPON.02G0012350-1A, SSPON.02G0014520-1A, SSPON.05G0024560-1B, SSPON.05G0011400-1T, SSPON.05G0011400-2B, SSPON.05G0025810-1B, SSPON.05G0025820-1B, SSPON.02G0019920-1A, SSPON.07G0011830-1A, SSPON.01G0026480-2B, SSPON.02G0022430-1A, SSPON.01G0043310-1B, SSPON.05G0011400-3C, SSPON.05G0011450-2C, SSPON.03G0038320-1C, SSPON.03G0038320-1P, SSPON.03G0038320-1T, SSPON.01G0030810-2B, SSPON.01G0030830-2B, SSPON.07G0025770-1B, SSPON.01G0047670-1B, SSPON.01G0047670-1P, SSPON.03G0006400-2C, SSPON.07G0011830-2C, SSPON.02G0012300-2B, SSPON.02G0012350-2B, SSPON.05G0011400-4D, SSPON.05G0038180-1D, SSPON.02G0014520-2B, SSPON.02G0019930-1P, SSPON.02G0040540-1B, SSPON.01G0030830-2P, SSPON.07G0025770-2D, SSPON.03G0038320-2D, SSPON.08G0005550-1A, SSPON.03G0006400-3D, SSPON.08G0005550-1T, SSPON.08G0005550-2B, SSPON.08G0020110-1B, SSPON.02G0012300-3C, SSPON.02G0014520-3C, SSPON.02G0049280-1C, SSPON.02G0019920-2C, SSPON.02G0040540-2C, SSPON.08G0005550-3C, SSPON.08G0020110-2C, SSPON.01G0030830-3C, SSPON.02G0051390-1C, SSPON.08G0005550-4D, SSPON.04G0006490-1A, SSPON.02G0012300-4D, SSPON.02G0049280-2D, SSPON.02G0014520-4D, SSPON.02G0019920-3D, SSPON.02G0040540-3D, SSPON.02G0022430-2D, SSPON.04G0006490-2C

Genes (68): SSPON.01G0043300-2C, SSPON.03G0006400-1A, SSPON.01G0026480-1A, SSPON.01G0030830-1A, SSPON.03G0025370-1A, SSPON.01G0030860-3D, SSPON.01G0062990-1D, SSPON.05G0011400-1A, SSPON.05G0011400-1P, SSPON.05G0011450-1A, SSPON.02G0012300-1A, SSPON.02G0012350-1A, SSPON.02G0014520-1A, SSPON.05G0024560-1B, SSPON.05G0011400-1T, SSPON.05G0011400-2B, SSPON.05G0025810-1B, SSPON.05G0025820-1B, SSPON.02G0019920-1A, SSPON.07G0011830-1A, SSPON.01G0026480-2B, SSPON.02G0022430-1A, SSPON.01G0043310-1B, SSPON.05G0011400-3C, SSPON.05G0011450-2C, SSPON.03G0038320-1C, SSPON.03G0038320-1P, SSPON.03G0038320-1T, SSPON.01G0030810-2B, SSPON.01G0030830-2B, SSPON.07G0025770-1B, SSPON.01G0047670-1B, SSPON.01G0047670-1P, SSPON.03G0006400-2C, SSPON.07G0011830-2C, SSPON.02G0012300-2B, SSPON.02G0012350-2B, SSPON.05G0011400-4D, SSPON.05G0038180-1D, SSPON.02G0014520-2B, SSPON.02G0019930-1P, SSPON.02G0040540-1B, SSPON.01G0030830-2P, SSPON.07G0025770-2D, SSPON.03G0038320-2D, SSPON.08G0005550-1A, SSPON.03G0006400-3D, SSPON.08G0005550-1T, SSPON.08G0005550-2B, SSPON.08G0020110-1B, SSPON.02G0012300-3C, SSPON.02G0014520-3C, SSPON.02G0049280-1C, SSPON.02G0019920-2C, SSPON.02G0040540-2C, SSPON.08G0005550-3C, SSPON.08G0020110-2C, SSPON.01G0030830-3C, SSPON.02G0051390-1C, SSPON.08G0005550-4D, SSPON.04G0006490-1A, SSPON.02G0012300-4D, SSPON.02G0049280-2D, SSPON.02G0014520-4D, SSPON.02G0019920-3D, SSPON.02G0040540-3D, SSPON.02G0022430-2D, SSPON.04G0006490-2C

Identifier: PWY-1001
Pathway class: Primary Cell Wall; Polysaccharide Biosynthesis; Secondary Cell Wall
Evidence in the reference record: experimental

Summary (from the reference record of this pathway):
Cellulose is present universally in the cell walls of plants. It accounts for about 20% (by weight) of the primary cell walls and about 50% of the secondary cell walls. The primary structure of cellulose is a linear array of D-glucose joined by beta (1,4) glycosyl linkage. The biosynthesis of cellulose is catalyzed by the cellulose synthase enzyme complex which is visualized as rosettes located in the plasma membrane. It is proposed that each rosette is composed of six subunits, and each rosette subunit in turn is composed of 6 cellulose synthases. Each individual cellulose synthase catalyzes the formation of one glucan chain which then associates with neighbor chains of the same rosette to form cellulose microfibrils [PMID 12514238]. In Arabidopsis, at least six cellulose synthase genes were shown to be required in cellulose synthesis. CesA1, CesA3, and CesA6 are involved in cellulose biosynthesis in the primary walls. CesA4, CesA7, and CesA8 are involved in cellulose synthesis in the secondary walls. Mutant and mutant complementation analysis indicate that these isoforms of cellulose synthase are not functionally redundant. UDP-glucose channeled from sucrose degradation is the substrate for cellulose synthesis. It was hypothesized that cellulose synthesis needs a primer. Recent work in cotton has shown that sitosterol-beta-glucose can serve as a primer. UDP-glucose can be used to form sterol cellodextrins from sitosterol-beta-glucose, presumably catalyzed by a cellulose synthase [PMID 11778054]. In addition to cellulose synthase, endo-1,4-beta-glucanase is also required in cellulose biosynthesis. It is possibly involved in trimming off defective glucans from the growing microfibrils, or cleaving off the sitosterol-beta-glucose primer from the growing glucan chains [PMID 11351091].
